Lipid metabolism > glycerolipid biosynthesis > phosphatidate > endoplasmic reticulum phosphatidate biosynthesis > NAD-dependent glycerol-3-phosphate dehydrogenase
Eragrostis curvula, MapMan bin assignment (PLAZA 5.0)

Identifier: 5.2.1.2.1
Parent bin: Lipid metabolism > glycerolipid biosynthesis > phosphatidate > endoplasmic reticulum phosphatidate biosynthesis

Genes assigned to this bin (4):
EJB05_36201, EJB05_16610, EJB05_16645, EJB05_16549
